Metabolic network seed_Seed227377_1 of Coxiella burnetii (strain RSA 493 / Nine Mile phase I): one group of reactions.

- S-Adenosyl-L-homocysteine hydrolase (rxn00141): S-adenosyl-L-homocysteine + H2O <=> adenosine + L-homocysteine [cytoplasm]. Genes: peg.1948

Group: Hydrolases: acting on carbon-sulfur bonds (EC 3.13)
